Pathway: Viral life cycle - HIV-1 - Gimesia aquarii
KEGG pathway gaw03250
Organism: Gimesia aquarii (Prokaryotes > Bacteria > Planctomycetota > Gimesia)
Genes are placed on KEGG's reference pathway by orthology. The organism may not use every step.
Only part of this genome's gene assignments is listed here.
Class: Genetic Information Processing > Information processing in viruses

[Genes]
* ppiA (V144x_10690): peptidyl-prolyl cis-trans isomerase A (cyclophilin A) [K03767; EC 5.2.1.8]
